Ascorbate and aldarate metabolism - Natronorubrum bangense
KEGG pathway nbg00053
Organism: Natronorubrum bangense (Prokaryotes > Archaea > Methanobacteriota > Natronorubrum)
Derived from the reference map by orthology, which does not show that the pathway is active here.
Class: Metabolism > Carbohydrate metabolism

[Reactions]
- UDP-glucose => UDP-glucuronate. UDP-glucose + H2O + 2 NAD+ <=> UDP-glucuronate + 2 NADH + 2 H+ (R00286, EC 1.1.1.22). Catalysed by UDPglucose 6-dehydrogenase: DV706_10060.
- D-Glucuronolactone <=> D-Glucarate. D-Glucuronolactone + NAD+ + 2 H2O <=> D-Glucarate + NADH + H+ (R02957, EC 1.2.1.3). Catalysed by aldehyde dehydrogenase (NAD+): DV706_01565, DV706_15880, DV706_01390, DV706_15705, DV706_17325, DV706_09875.
- 2,5-Dioxopentanoate <=> 2-Oxoglutarate. 2,5-Dioxopentanoate + NADP+ + H2O <=> 2-Oxoglutarate + NADPH + H+ (R00264, EC 1.2.1.3). Catalysed by aldehyde dehydrogenase (NAD+): DV706_01565, DV706_15880, DV706_01390, DV706_15705, DV706_17325, DV706_09875.
- 5-Dehydro-4-deoxy-D-glucarate <=> 2-Hydroxy-3-oxopropanoate + Pyruvate. 5-Dehydro-4-deoxy-D-glucarate <=> Pyruvate + 2-Hydroxy-3-oxopropanoate (R02754, EC 4.1.2.20). Catalysed by 2-dehydro-3-deoxyglucarate aldolase: DV706_05330.
- 2-Hydroxy-3-oxopropanoate + Pyruvate <=> 2-Dehydro-3-deoxy-D-glucarate (R03277, EC 4.1.2.20). Catalysed by 2-dehydro-3-deoxyglucarate aldolase: DV706_05330.
- L-Arabinose <=> L-Arabinono-1,4-lactone. L-Arabinose + NAD+ <=> L-Arabinono-1,4-lactone + NADH + H+ (R01757, EC 1.1.1.376). Catalysed by L-arabinose 1-dehydrogenase [NAD(P)+]: DV706_11390.
- L-Arabinose <=> L-Arabinono-1,4-lactone. L-Arabinose + NADP+ <=> L-Arabinono-1,4-lactone + NADPH + H+ (R10787, EC 1.1.1.376). Catalysed by L-arabinose 1-dehydrogenase [NAD(P)+]: DV706_11390.
